CTP biosynthesis via de novo pathway in Aliirhizobium smilacinae

Class: Pyrimidine metabolism. Proteins placed by automatic annotation (unreviewed entries).

Sub-pathway: UDP from UMP (UMPK route)
Step 1 of 1: UMP kinase (EC 2.7.4.22). Genes: pyrH (FHP24_19055, A0A5C4XG24)
  UMP + ATP = UDP + ADP [RHEA:24400]

Sub-pathway: CTP from UDP
Step 2 of 2: CTP synthase (glutamine hydrolyzing) (EC 6.3.4.2). Genes: pyrG (FHP24_18475, A0A5C4XEZ7)
  UTP + L-glutamine + ATP + H2O = CTP + L-glutamate + ADP + phosphate + 2 H(+) [RHEA:26426]
  L-glutamine + H2O = L-glutamate + NH4(+) [RHEA:15889]
  UTP + NH4(+) + ATP = CTP + ADP + phosphate + 2 H(+) [RHEA:16597]
